AGORA2 Bacillus fordii DSM 16014: Pentose phosphate pathway
Organism: Bacillus fordii DSM 16014
18 reactions and 16 genes.

1. gluconate 2-dehydrogenase (acceptor) (AC2DHOR), EC 1.1.99.3
   Flavin adenine dinucleotide oxidized + D-gluconate => 2-Dehydro-D-gluconate + Flavin adenine dinucleotide reduced  (cytosol)
   Genes: (g.29556.CDS.3012 or g.29556.CDS.4555) or g.29556.CDS.3926

2. Deoxyribokinase (DRBK), EC 2.7.1.15
   ATP + 2-deoxy-D-ribose => 2-deoxy-D-ribose 5-phosphate(2-) + ADP + proton  (cytosol)
   Genes: g.29556.CDS.367

3. 2-Deoxy-D-ribose-5-phosphate acetaldehyde-lyase (DRPAr), EC 4.1.2.4
   2-deoxy-D-ribose 5-phosphate(2-) <=> Acetaldehyde + Glyceraldehyde 3-phosphate  (cytosol)
   Genes: g.29556.CDS.3600

4. Transaldolase (TALA), EC 2.2.1.2
   Glyceraldehyde 3-phosphate + Sedoheptulose 7-phosphate <=> D-Erythrose 4-phosphate + D-Fructose 6-phosphate  (cytosol)
   Genes: 1121090.3.931_41.peg

5. Sedoheptulose 1,7-bisphosphate D-glyceraldehyde-3-phosphate-lyase (FBA3), EC 4.1.2.13
   Sedoheptulose 1,7-bisphosphate <=> Dihydroxyacetone phosphate + D-Erythrose 4-phosphate  (cytosol)
   Genes: g.29556.CDS.3875 or g.29556.CDS.104

6. Transketolase (TKT2), EC 2.2.1.1
   D-Erythrose 4-phosphate + D-xylulose 5-phosphate(2-) <=> D-Fructose 6-phosphate + Glyceraldehyde 3-phosphate  (cytosol)
   Genes: 1121090.3.4111_42.peg

7. Transketolase (TKT1), EC 2.2.1.1
   alpha-D-Ribose 5-phosphate + D-xylulose 5-phosphate(2-) <=> Glyceraldehyde 3-phosphate + Sedoheptulose 7-phosphate  (cytosol)
   Genes: 1121090.3.4111_42.peg

8. ATPSedoheptulose 7-phosphate 1-phosphotransferase (PFK_3), EC 2.7.1.11
   ATP + Sedoheptulose 7-phosphate => ADP + proton + Sedoheptulose 1,7-bisphosphate  (cytosol)
   Genes: g.29556.CDS.788

9. 2-Deoxy-D-Ribose 1-Phosphate 1, 5-Phosphomutase Ec:5.4.2.7 (r0570)
   2-Deoxy-D-ribose 1-phosphate <=> 2-deoxy-D-ribose 5-phosphate(2-)  (cytosol)
   Genes: g.29556.CDS.798

10. 2-dehydro-3-deoxy-phosphogluconate aldolase (EDA), EC 4.1.2.14
   2-Dehydro-3-deoxy-D-gluconate 6-phosphate => Glyceraldehyde 3-phosphate + Pyruvate  (cytosol)

11. Phosphopentomutase (PPM), EC 5.4.2.-, 5.4.2.2, 5.4.2.7
   alpha-D-Ribose 1-phosphate <=> alpha-D-Ribose 5-phosphate  (cytosol)
   Genes: g.29556.CDS.798

12. Phosphoribosylpyrophosphate Synthetase (PRPPS), EC 2.7.6.1
   ATP + alpha-D-Ribose 5-phosphate <=> AMP + proton + 5-Phospho-alpha-D-ribose 1-diphosphate  (cytosol)
   Genes: g.29556.CDS.423

13. Ribose-5-Phosphate Isomerase (RPI), EC 5.3.1.6
   alpha-D-Ribose 5-phosphate <=> D-ribulose 5-phosphate(2-)  (cytosol)
   Genes: 1121090.3.947_40.peg

14. Ribulose 5-Phosphate 3-Epimerase (RPE), EC 5.1.3.1
   D-ribulose 5-phosphate(2-) <=> D-xylulose 5-phosphate(2-)  (cytosol)
   Genes: g.29556.CDS.4240 or g.29556.CDS.3421

15. Ribokinase (RBK), EC 2.7.1.15
   ATP + D-ribose => ADP + proton + alpha-D-Ribose 5-phosphate  (cytosol)
   Genes: g.29556.CDS.367

16. D-Ribulokinase (RBK_D), EC 2.7.1.47
   ATP + D-ribulose => ADP + proton + D-ribulose 5-phosphate(2-)  (cytosol)
   Genes: g.29556.CDS.2474

17. L-ribulokinase (L-ribulose) (RBK_L1), EC 2.7.1.16
   ATP + L-Ribulose => ADP + proton + L-Ribulose 5-phosphate  (cytosol)

18. Xylulokinase (XYLK), EC 2.7.1.17
   ATP + D-xylulose => ADP + proton + D-xylulose 5-phosphate(2-)  (cytosol)

Genes: g.29556.CDS.3012, g.29556.CDS.4555, g.29556.CDS.3926, g.29556.CDS.367, g.29556.CDS.3600, g.29556.CDS.3875, g.29556.CDS.104, g.29556.CDS.788, g.29556.CDS.798, g.29556.CDS.423, g.29556.CDS.2474, g.29556.CDS.4240, g.29556.CDS.3421, 1121090.3.947_40.peg, 1121090.3.931_41.peg, 1121090.3.4111_42.peg